Propanoate degradation in Pantoea coffeiphila

Class: Organic acid metabolism. Proteins placed by automatic annotation (unreviewed entries).

Member: aconitate hydratase (EC 4.2.1.3); 2-methylisocitrate dehydratase (EC 4.2.1.99). Genes: acnB (CQW29_24715, A0A2S9I4X4)
  citrate = D-threo-isocitrate [RHEA:10336]
  (2S,3R)-3-hydroxybutane-1,2,3-tricarboxylate = 2-methyl-cis-aconitate + H2O [RHEA:17941]
